Organism: Mus musculus (translated from human by orthology)
Evidence: text mining, prediction, high-throughput screens or automatic expansion of pathway diagrams; not curated as such by hand

Text-mined or predicted regulation:
Transcription factors without a cited paper, each regulates transcription of [this gene product]: Foxa1 [PAZAR, DoRothEA confidence D]; Mitf [HOCOMOCO, PAZAR, DoRothEA confidence C]

Target: Chic1
Identifier: Q8CBW7
Protein name: Cysteine-rich hydrophobic domain-containing protein 1